Aromatic Acid Breakdown in Mycetocola reblochoni REB411
Subsystem of EMBL GEMs Mycetocola reblochoni REB411, a genome-scale metabolic model of Mycetocola reblochoni REB411. It holds 3 reactions and 5 genes.
The model file names no subsystems; reactions are grouped by the subsystem or pathway that their identifiers have in BiGG, VMH, KEGG or MetaCyc, so a group may be only a fragment of its pathway.

reaction | equation | compartment | EC | gene rule | PMID
HPA permease | H+ [periplasm] + 3 Hydroxyphenylacetic acid [periplasm] -> H+ [cytosol] + 3 Hydroxyphenylacetic acid [cytosol] | several | - | WP_087137797.1 or WP_087138406.1 | -
HPA monooxygenase | H+ + NADH + O2 + 3 Hydroxyphenylacetic acid -> H2O + NAD+ + 3-4-Dihydroxyphenylacetate | cytosol | 1.14.14.9 | WP_087137231.1 and WP_087137233.1 | -
Phenylacetic acid transport via outer membrane porin | Phenylacetic acid [extracellular space] <-> Phenylacetic acid [periplasm] | several | - | WP_087137776.1 | -

Genes: WP_087137797.1, WP_087138406.1, WP_087137231.1, WP_087137233.1, WP_087137776.1